Organism: Acer truncatum
Source: MapMan bin assignment (PLAZA 5.0)

Genes assigned to this bin (3):
- Atru.chr6.2549
- Atru.chr6.2557
- Atru.chr9.1013

MapMan bin: Protein biosynthesis > organelle machinery > mitochondrial ribosome > small ribosomal subunit proteome > component mtRPS21 or psRPS21
Identifier: 17.7.1.2.18
Parent bin: Protein biosynthesis > organelle machinery > mitochondrial ribosome > small ribosomal subunit proteome
